A KEGG organism pathway
Organism: Flavobacterium davisii (Prokaryotes > Bacteria > Bacteroidota > Flavobacterium)
Genes are placed on KEGG's reference pathway by orthology. The organism may not use every step.
Only part of this genome's gene assignments is listed here.

Reactions:
  (2S)-Ethylmalonyl-CoA <=> (2R)-Ethylmalonyl-CoA (R09979, EC 5.1.99.1). Catalysed by methylmalonyl-CoA/ethylmalonyl-CoA epimerase: mce (JJC05_07025).
  (S)-Methylmalonyl-CoA => (R)-Methylmalonyl-CoA. (R)-Methylmalonyl-CoA <=> (S)-Methylmalonyl-CoA (R02765, EC 5.1.99.1). Catalysed by methylmalonyl-CoA/ethylmalonyl-CoA epimerase: mce.
  Hydrogen peroxide => Oxygen. 2 Hydrogen peroxide <=> Oxygen + 2 H2O (R00009, EC 1.11.1.6). Catalysed by catalase: JJC05_00610.
  Glycine => L-Serine. 5,10-Methylenetetrahydrofolate + Glycine + H2O <=> Tetrahydrofolate + L-Serine (R00945, EC 2.1.2.1). Catalysed by glycine hydroxymethyltransferase: JJC05_01395.
  Glycine => Ammonia. Glycine + Tetrahydrofolate + NAD+ <=> 5,10-Methylenetetrahydrofolate + Ammonia + CO2 + NADH + H+ (R01221, EC 1.4.1.27). Catalysed by glycine cleavage system T protein (aminomethyltransferase): gcvT (JJC05_14700); glycine cleavage system H protein: gcvH (JJC05_06775).
  Acetyl-CoA + Oxaloacetate <=> Citrate. Citrate + CoA <=> Acetyl-CoA + H2O + Oxaloacetate (R00351, EC 2.3.3.1). Catalysed by citrate synthase: JJC05_03975.

This pathway is Glyoxylate and dicarboxylate metabolism - Flavobacterium davisii.
KEGG pathway fdv00630
Class: Metabolism > Carbohydrate metabolism
